Pathway: One carbon pool by folate - Actinobacillus indolicus
KEGG pathway aio00670
Organism: Actinobacillus indolicus (Prokaryotes > Bacteria > other Gammaproteobacteria > Actinobacillus)
The steps and any description are KEGG's general ones. This genome's genes are matched to them by orthology.
Class: Metabolism > Metabolism of cofactors and vitamins

C1-unit interconversion, prokaryotes (module M00140, partly present):
(1) Tetrahydrofolate <=> 5,10-Methylenetetrahydrofolate. 5,10-Methylenetetrahydrofolate + Glycine + H2O <=> Tetrahydrofolate + L-Serine (R00945, EC 2.1.2.1). Catalysed by glycine hydroxymethyltransferase: EXH44_10620.
(2) 5,10-Methylenetetrahydrofolate <=> 5,10-Methenyltetrahydrofolate. 5,10-Methylenetetrahydrofolate + NADP+ <=> 5,10-Methenyltetrahydrofolate + NADPH (R01220, EC 1.5.1.5). Catalysed by methylenetetrahydrofolate dehydrogenase (NADP+) / methenyltetrahydrofolate cyclohydrolase: folD (EXH44_09975).
(3) 5,10-Methenyltetrahydrofolate <=> 10-Formyltetrahydrofolate. 5,10-Methenyltetrahydrofolate + H2O <=> 10-Formyltetrahydrofolate + H+ (R01655, EC 3.5.4.9). Catalysed by methylenetetrahydrofolate dehydrogenase (NADP+) / methenyltetrahydrofolate cyclohydrolase: folD.
(4) 10-Formyltetrahydrofolate <=> Tetrahydrofolate. Reaction R00943. No gene is listed for this step.

Further reactions:
  5-Methyltetrahydrofolate <=> Tetrahydrofolate. 5-Methyltetrahydrofolate + L-Homocysteine <=> Tetrahydrofolate + L-Methionine (R00946, EC 2.1.1.13). Catalysed by 5-methyltetrahydrofolate--homocysteine methyltransferase: metH (EXH44_09425).
  5,10-Methylenetetrahydrofolate <=> Dihydrofolate. dUMP + 5,10-Methylenetetrahydrofolate <=> Dihydrofolate + dTMP (R02101, EC 2.1.1.45). Catalysed by thymidylate synthase: EXH44_09050.
  Dihydrofolate <=> Tetrahydrofolate. Tetrahydrofolate + NAD+ <=> Dihydrofolate + NADH + H+ (R00936, EC 1.5.1.3). Catalysed by dihydrofolate reductase: EXH44_01225.
  Dihydrofolate <=> Tetrahydrofolate. Tetrahydrofolate + NADP+ <=> Dihydrofolate + NADPH + H+ (R00939, EC 1.5.1.3). Catalysed by dihydrofolate reductase: EXH44_01225.
  5,10-Methylenetetrahydrofolate => 5-Methyltetrahydrofolate. 5-Methyltetrahydrofolate + NAD+ <=> 5,10-Methylenetetrahydrofolate + NADH + H+ (R07168, EC 1.5.1.54). Catalysed by methylenetetrahydrofolate reductase (NADH): metF (EXH44_00415).
  Folinic acid => 5,10-Methenyltetrahydrofolate. ATP + Folinic acid + H+ <=> ADP + Orthophosphate + 5,10-Methenyltetrahydrofolate (R02301, EC 6.3.3.2). Catalysed by 5-formyltetrahydrofolate cyclo-ligase: EXH44_08060.
  5,10-Methenyltetrahydrofolate => Tetrahydrofolate. 5'-Phosphoribosylglycinamide + 5,10-Methenyltetrahydrofolate + H2O <=> 5'-Phosphoribosyl-N-formylglycinamide + Tetrahydrofolate (R04326, EC 2.1.2.2). Catalysed by phosphoribosylglycinamide formyltransferase 1: purN (EXH44_09165).
  10-Formyltetrahydrofolate => Tetrahydrofolate. 10-Formyltetrahydrofolate + H2O <=> Formate + Tetrahydrofolate (R00944, EC 3.5.1.10). Catalysed by formyltetrahydrofolate deformylase: purU (EXH44_09540).
  10-Formyltetrahydrofolate => Tetrahydrofolate. L-Methionyl-tRNA + 10-Formyltetrahydrofolate <=> Tetrahydrofolate + N-Formylmethionyl-tRNA (R03940, EC 2.1.2.9). Catalysed by methionyl-tRNA formyltransferase: EXH44_06065.
  10-Formyltetrahydrofolate <=> Tetrahydrofolate. 10-Formyltetrahydrofolate + 5'-Phosphoribosylglycinamide <=> Tetrahydrofolate + 5'-Phosphoribosyl-N-formylglycinamide (R04325, EC 2.1.2.2). Catalysed by phosphoribosylglycinamide formyltransferase 1: purN.
  10-Formyltetrahydrofolate <=> Tetrahydrofolate. 10-Formyltetrahydrofolate + 1-(5'-Phosphoribosyl)-5-amino-4-imidazolecarboxamide <=> Tetrahydrofolate + 1-(5'-Phosphoribosyl)-5-formamido-4-imidazolecarboxamide (R04560, EC 2.1.2.3). Catalysed by phosphoribosylaminoimidazolecarboxamide formyltransferase / IMP cyclohydrolase: purH (EXH44_10250).
  Folate => Tetrahydrofolate. Tetrahydrofolate + 2 NAD+ <=> Folate + 2 NADH + 2 H+ (R00937, EC 1.5.1.3). Catalysed by dihydrofolate reductase: EXH44_01225.
  Folate => Tetrahydrofolate. Tetrahydrofolate + 2 NADP+ <=> Folate + 2 NADPH + 2 H+ (R00940, EC 1.5.1.3). Catalysed by dihydrofolate reductase: EXH44_01225.
  Folate <=> Dihydrofolate. Dihydrofolate + NAD+ <=> Folate + NADH + H+ (R02235, EC 1.5.1.3). Catalysed by dihydrofolate reductase: EXH44_01225.
  Folate <=> Dihydrofolate. Dihydrofolate + NADP+ <=> Folate + NADPH + H+ (R02236, EC 1.5.1.3). Catalysed by dihydrofolate reductase: EXH44_01225.

Modules complete in this genome:
  Tetrahydrofolate biosynthesis, GTP => THF (M00126)
